# Protein translocation > peroxisome > PEX19 insertion system > chaperone component PEX19

Organism: Trifolium pratense
Source: MapMan bin assignment (PLAZA 5.0)

Genes assigned to this bin (3):
- TPR.G11991
- TPR.G37592
- TPR.G37609

Identifier: 23.4.2.1
Parent bin: Protein translocation > peroxisome > PEX19 insertion system
